A KEGG organism pathway
Organism: Camelus dromedarius (Arabian camel) (Eukaryotes > Animals > Mammals > Artiodactyla)
Derived from the reference map by orthology, which does not show that the pathway is active here.

## Interactions and regulation (reference wiring, genes placed by orthology)
  Key: -> activation, -| inhibition, => induced expression, =| repressed expression, --- binding, -+- dissociation, ..> indirect effect, -/- lost interaction, ... state change.
  GDP --- HRAS group (HRAS, KRAS, NRAS, MRAS, RRAS, RRAS2)
  NF1 -> HRAS group
  HRAS group -> RASSF1; RASSF5; TIAM1; PIK3CA group (PIK3CA, PIK3CB, PIK3CD, PIK3R1, PIK3R3, PIK3R2); AFDN; RAF1; RALGDS; RGL1; RGL2; PLCE1; RIN1; RALBP1
  HRAS group -| BRAP; RAPGEF5
  RASSF5 -> STK4
  RASSF1 -> STK4; TIAM1
  RASSF1 --- RASSF5
  STK4 --- STK4
  TIAM1 -> RAC2/RAC3
  RAC2/RAC3 -> PAK1 group (PAK1, PAK2, PAK3, PAK4, PAK5, PAK6); RHOA
  PIK3CA group -> RAC2/RAC3
  PIK3CA group -> Phosphatidylinositol-3,4,5-trisphosphate
  Phosphatidylinositol-3,4,5-trisphosphate -> TIAM1; AKT2/AKT3/AKT1
  AKT2/AKT3/AKT1 -> IKBKG/CHUK/IKBKB
  AKT2/AKT3/AKT1 -| BAD; RALGAPA1/RALGAPA2/RALGAPB (phosphorylation)
  AKT2/AKT3/AKT1 -| FOXO4
  BAD -| BCL2L1
  IKBKG/CHUK/IKBKB -> NFKB1/RELA
  RALGAPA1/RALGAPA2/RALGAPB -| RALA/RALB
  RALA/RALB -> MAPK10/MAPK8/MAPK9; EXOC2; PLD1/PLD2; RALBP1
  EXOC2 -> TBK1
  TBK1 -> REL
  RALBP1 -> CDC42; RAC2/RAC3
  CDC42 -> MAPK10/MAPK8/MAPK9
  FOXO4 -> FASLG
  RGL2 -> RALA/RALB
  RGL1 -> RALA/RALB
  RALGDS -> RALA/RALB
  RAF1 -> MAP2K1/MAP2K2 (phosphorylation)
  MAP2K1/MAP2K2 -> MAPK1/MAPK3 (phosphorylation)
  MAPK1/MAPK3 -> PLA1A group (PLA1A, PLA2G2A, PLA2G5, PLA2G2D, PLA2G2C, PLA2G2F, PLA2G12A, PLA2G12B, PLA2G3, PLA2G1B, PLA2G2E, PLA2G4B, PLA2G4A, PLA2G4E, PLA2G4F, PLA2G4D, PLA2G6, PLAAT3, 105091384 [PLA2G]); ELK1; ETS1/ETS2
  RAPGEF5 -> RAP1A/RAP1B
  BRAP -| KSR1/KSR2
  PLCE1 -> Diacylglycerol; D-myo-Inositol 1,4,5-trisphosphate
  Diacylglycerol -> PRKCA/PRKCB/PRKCG
  RALBP1 -> ARF6
  RIN1 -> ABL1/ABL2; RAB5A/RAB5B/RAB5C
  RASA1 group (RASA1, RASA2, RASA3, RASA4B, SYNGAP1, RASAL1, RASAL2, RASAL3) -> HRAS group
  EGF group (EGF, TGFA, FGF1, FGF2, FGF8, FGF18, FGF6, FGF5, FGF22, FGF16, FGF9, FGF20, FGF17, FGF4, FGF7, FGF10, FGF19, FGF21, FGF23, NGF, BDNF, NTF3, NTF4, INS, IGF1, IGF2, PDGFA, PDGFB, PDGFC, PDGFD, CSF1, KITLG, FLT3LG, VEGFA, VEGFB, PGF, VEGFC, VEGFD, HGF, ANGPT1, ANGPT2, ANGPT4, EFNA1, EFNA3, EFNA5, EFNA2, EFNA4, 116157091 [FGF]) -> EGFR group (EGFR, FGFR1, FGFR2, FGFR3, FGFR4, NGFR, NTRK1, NTRK2, INSR, IGF1R, PDGFRA, PDGFRB, CSF1R, KIT, FLT3, FLT1, FLT4, KDR, MET, TEK, EPHA2)
  EGFR group -> SHC1 group (SHC1, SHC2, SHC3, SHC4)
  SHC1 group --- GRB2
  GRB2 --- GAB1/GAB2; PTPN11/105105612 [PTPN11]
  GRB2 -> SOS2/SOS1
  SOS2/SOS1 -> HRAS group
  HTR7 -> GNB1 group (GNB1, GNB2, GNB3, GNB4, GNB5, GNG3, GNG4, GNG5, GNG7, GNG8, GNG10, GNG11, GNG14, GNG12, GNG13, GNGT1, GNGT2, 116156024 [GNG4])
  HTR7 -> 3',5'-Cyclic AMP; Calcium cation (indirect effect)
  3',5'-Cyclic AMP -> PRKACB/PRKACA
  PRKACB/PRKACA -> RASGRF1/RASGRF2 (phosphorylation)
  RASGRF1/RASGRF2 -> HRAS group
  GNB1 group -> RASGRF1/RASGRF2
  Calcium cation -> CALM2 group (CALM2, CALML4, CALM1, CALM3, CALML6, CALML5)
  CALM2 group -> RASGRF1/RASGRF2
  105099801 [ZAP70] -> LAT
  LAT -> PLCG1/PLCG2
  PLCG1/PLCG2 -> Diacylglycerol
  Diacylglycerol -> RASGRP1 group (RASGRP1, RASGRP2, RASGRP3, RASGRP4) (indirect effect)
  RASGRP1 group -> HRAS group
  GTP --- HRAS group
  SHOC2 --- HRAS group; RAF1
  SOS2/SOS1 -> HRAS/KRAS/NRAS; MRAS
  MRAS -> RASSF5; PIK3CA group; AFDN; RAPGEF5
  HRAS/KRAS/NRAS -> RASSF5; TIAM1; PIK3CA group; AFDN; RAF1; BRAP; RALGDS; PLCE1; RIN1
  RASGRP1 group -> HRAS/KRAS/NRAS
  RASGRF1 -> HRAS/KRAS/NRAS; MRAS; RRAS
  RRAS -> RASSF5; PIK3CA group; RAF1; RALGDS; PLCE1; RALBP1

## Genes
  PIK3CA (105085928): phosphatidylinositol 4,5-bisphosphate 3-kinase catalytic subunit alpha isoform [K00922; EC 2.7.1.153]
  PIK3CB (105086305): phosphatidylinositol 4,5-bisphosphate 3-kinase catalytic subunit beta isoform [K00922; EC 2.7.1.153]
  PIK3CD (105107003): phosphatidylinositol 4,5-bisphosphate 3-kinase catalytic subunit delta isoform [K00922; EC 2.7.1.153]
  PLA2G2A (105088845): phospholipase A2, membrane associated [K01047; EC 3.1.1.4]
  PLA2G5 (105088846): calcium-dependent phospholipase A2 [K01047; EC 3.1.1.4]
  PLA2G2D (105088847): group IID secretory phospholipase A2 [K01047; EC 3.1.1.4]
  PLA2G2C (105088848): putative inactive group IIC secretory phospholipase A2 [K01047; EC 3.1.1.4]
  PLA2G2F (105088887): LOW QUALITY PROTEIN: group IIF secretory phospholipase A2 [K01047; EC 3.1.1.4]
  PLA2G12A (105089899): group XIIA secretory phospholipase A2 [K01047; EC 3.1.1.4]
  105091384: group 10 secretory phospholipase A2 [K01047; EC 3.1.1.4]
  PLA2G12B (105092473): group XIIB secretory phospholipase A2-like protein isoform X1 [K01047; EC 3.1.1.4]
  PLA2G3 (105099428): group 3 secretory phospholipase A2 [K01047; EC 3.1.1.4]
  PLA2G1B (105101999): phospholipase A2 [K01047; EC 3.1.1.4]
  PLA2G2E (105103971): group IIE secretory phospholipase A2 isoform X1 [K01047; EC 3.1.1.4]
  PLD1 (105085948): phospholipase D1 isoform X5 [K01115; EC 3.1.4.4]
  PLD2 (105101475): phospholipase D2 isoform X2 [K01115; EC 3.1.4.4]
  PLCG1 (105085024): 1-phosphatidylinositol 4,5-bisphosphate phosphodiesterase gamma-1 isoform X1 [K01116; EC 3.1.4.11]
  BAD (105101547): bcl2-associated agonist of cell death isoform X1 [K02158]
  CALM2 (105092364): calmodulin-2 [K02183]
  CALML4 (105093281): calmodulin-like protein 4 isoform X1 [K02183]
  CALM1 (105096001): calmodulin-1 [K02183]
  CALM3 (105104026): calmodulin-3 [K02183]
  CALML6 (105105602): LOW QUALITY PROTEIN: calmodulin-like protein 6 [K02183]
  CALML5 (116147086): calmodulin-like [K02183]
  NFKB1 (105089560): nuclear factor NF-kappa-B p105 subunit isoform X1 [K02580]
  NGF (105089623): beta-nerve growth factor isoform X1 [K02582]
  NGFR (105104837): tumor necrosis factor receptor superfamily member 16 [K02583]
  PIK3R1 (105084758): phosphatidylinositol 3-kinase regulatory subunit alpha isoform X1 [K02649]
  PIK3R3 (105092913): phosphatidylinositol 3-kinase regulatory subunit gamma isoform X2 [K02649]
  PIK3R2 (105101867): phosphatidylinositol 3-kinase regulatory subunit beta isoform X1 [K02649]
  PRKCA (105092299): protein kinase C alpha type isoform X1 [K02677; EC 2.7.11.13]
  ETS1 (105094269): protein C-ets-1 isoform X1 [K02678]
  HRAS (105105427): GTPase HRas isoform X1 [K02833]
  SOS2 (105091467): LOW QUALITY PROTEIN: son of sevenless homolog 2 [K03099]
  SOS1 (105103654): son of sevenless homolog 1 isoform X1 [K03099]
  NTRK1 (105105672): high affinity nerve growth factor receptor [K03176; EC 2.7.10.1]
  HTR7 (105084220): 5-hydroxytryptamine receptor 7 isoform X1 [K04163]
  PRKACB (105095035): cAMP-dependent protein kinase catalytic subunit beta isoform X1 [K04345; EC 2.7.11.11]
  PRKACA (105100776): cAMP-dependent protein kinase catalytic subunit alpha [K04345; EC 2.7.11.11]
  GNG14 (105104066): putative guanine nucleotide-binding protein G(I)/G(S)/G(O) subunit gamma-14 isoform X3 [K04347]
  GNG12 (116156911): guanine nucleotide-binding protein G(I)/G(S)/G(O) subunit gamma-12 [K04347]
  RASGRF1 (105092233): Ras-specific guanine nucleotide-releasing factor 1 [K04349]
  RASGRP1 (105096898): RAS guanyl-releasing protein 1 [K04350]
  RASA1 (105099632): Ras GTPase-activating protein 1 [K04352]
  RAP1A (105102039): ras-related protein Rap-1A [K04353]
  BDNF (105106448): LOW QUALITY PROTEIN: brain-derived neurotrophic factor [K04355]
  NTF3 (105103393): neurotrophin-3 isoform X1 [K04356]
  EGF (105089905): pro-epidermal growth factor isoform X1 [K04357]
  FGF8 (105084385): fibroblast growth factor 8 isoform X1 [K04358]
  FGF18 (105089379): fibroblast growth factor 18 isoform X1 [K04358]
  FGF6 (105091325): fibroblast growth factor 6 [K04358]
  FGF5 (105091789): fibroblast growth factor 5 isoform X1 [K04358]
  FGF22 (105093420): fibroblast growth factor 22 isoform X1 [K04358]
  FGF16 (105095567): fibroblast growth factor 16 [K04358]
  FGF9 (105096404): LOW QUALITY PROTEIN: fibroblast growth factor 9 [K04358]
  FGF20 (105102396): LOW QUALITY PROTEIN: fibroblast growth factor 20 [K04358]
  FGF17 (105102821): fibroblast growth factor 17 isoform X1 [K04358]
  FGF4 (105104468): fibroblast growth factor 4 [K04358]
  FGF7 (105104761): fibroblast growth factor 7 [K04358]
  FGF10 (105107148): fibroblast growth factor 10 [K04358]
  116157091: fibroblast growth factor 9 [K04358]
  PDGFA (105102061): platelet-derived growth factor subunit A isoform X1 [K04359]
  NTRK2 (105100473): BDNF/NT-3 growth factors receptor isoform X1 [K04360; EC 2.7.10.1]
  EGFR (105105749): LOW QUALITY PROTEIN: epidermal growth factor receptor [K04361; EC 2.7.10.1]
  FGFR1 (105105270): fibroblast growth factor receptor 1 isoform X1 [K04362; EC 2.7.10.1]
  PDGFRA (105103397): platelet-derived growth factor receptor alpha [K04363; EC 2.7.10.1]
  GRB2 (105104642): growth factor receptor-bound protein 2 [K04364]
  RAF1 (105093099): RAF proto-oncogene serine/threonine-protein kinase isoform X1 [K04366; EC 2.7.11.1]
  MAP2K1 (105093267): dual specificity mitogen-activated protein kinase kinase 1 [K04368; EC 2.7.12.2]
  MAP2K2 (105105302): dual specificity mitogen-activated protein kinase kinase 2 isoform X1 [K04369; EC 2.7.12.2]
  MAPK1 (105095214): mitogen-activated protein kinase 1 [K04371; EC 2.7.11.24]
  MAPK3 (105102769): mitogen-activated protein kinase 3 [K04371; EC 2.7.11.24]
  ELK1 (105102861): ETS domain-containing protein Elk-1 [K04375]
  FASLG (105092770): tumor necrosis factor ligand superfamily member 6 [K04389]
  CDC42 (105088868): cell division control protein 42 homolog isoform X1 [K04393]
  PAK1 (105097456): serine/threonine-protein kinase PAK 1 [K04409; EC 2.7.11.1]
  PAK2 (105101281): serine/threonine-protein kinase PAK 2 [K04410; EC 2.7.11.1]
  STK4 (105087816): serine/threonine-protein kinase 4 [K04411]
  MAPK10 (105091591): mitogen-activated protein kinase 10 isoform X4 [K04440; EC 2.7.11.24]
  MAPK8 (105094659): mitogen-activated protein kinase 8 isoform X1 [K04440; EC 2.7.11.24]
  MAPK9 (105100625): mitogen-activated protein kinase 9 isoform X1 [K04440; EC 2.7.11.24]
  AKT2 (105093393): RAC-beta serine/threonine-protein kinase isoform X1 [K04456; EC 2.7.11.1]
  AKT3 (105099264): RAC-gamma serine/threonine-protein kinase isoform X3 [K04456; EC 2.7.11.1]
  AKT1 (105104845): RAC-alpha serine/threonine-protein kinase isoform X1 [K04456; EC 2.7.11.1]
  CHUK (105084316): inhibitor of nuclear factor kappa-B kinase subunit alpha isoform X1 [K04467; EC 2.7.11.10]
  RHOA (105087723): transforming protein RhoA [K04513]
  INS (116152037): insulin [K04526]
  INSR (105087555): insulin receptor isoform X1 [K04527; EC 2.7.10.1]
  GNB1 (105105557): guanine nucleotide-binding protein G(I)/G(S)/G(T) subunit beta-1 [K04536]
  GNB2 (105088562): guanine nucleotide-binding protein G(I)/G(S)/G(T) subunit beta-2 [K04537]
  GNB4 (105085924): guanine nucleotide-binding protein subunit beta-4 [K04538]
  GNB5 (105086620): guanine nucleotide-binding protein subunit beta-5 [K04539]
  GNG3 (105091500): guanine nucleotide-binding protein G(I)/G(S)/G(O) subunit gamma-3 [K04540]
  GNG4 (105088827): guanine nucleotide-binding protein G(I)/G(S)/G(O) subunit gamma-4 [K04541]
  116156024: guanine nucleotide-binding protein G(I)/G(S)/G(O) subunit gamma-4 [K04541]
  GNG5 (105095042): LOW QUALITY PROTEIN: guanine nucleotide-binding protein G(I)/G(S)/G(O) subunit gamma-5 [K04542]
  GNG7 (116148370): guanine nucleotide-binding protein G(I)/G(S)/G(O) subunit gamma-7 [K04543]
  GNG8 (105104028): guanine nucleotide-binding protein G(I)/G(S)/G(O) subunit gamma-8 isoform X5 [K04544]
  GNG10 (116152527): guanine nucleotide-binding protein G(I)/G(S)/G(O) subunit gamma-10 [K04545]
  GNG11 (105088740): guanine nucleotide-binding protein G(I)/G(S)/G(O) subunit gamma-11 [K04546]
  GNG13 (105098452): guanine nucleotide-binding protein G(I)/G(S)/G(O) subunit gamma-13 [K04547]
  GNGT1 (105088741): guanine nucleotide-binding protein G(T) subunit gamma-T1 [K04548]
  GNGT2 (116157907): guanine nucleotide-binding protein G(I)/G(S)/G(O) subunit gamma-T2 isoform X1 [K04549]
  BCL2L1 (105100821): bcl-2-like protein 1 isoform X2 [K04570]
  RELA (105102595): transcription factor p65 isoform X1 [K04735]
  IGF1R (105093441): insulin-like growth factor 1 receptor [K05087; EC 2.7.10.1]
  PDGFRB (105098486): platelet-derived growth factor receptor beta [K05089; EC 2.7.10.1]
  CSF1R (105098488): macrophage colony-stimulating factor 1 receptor [K05090; EC 2.7.10.1]
  KIT (105091541): mast/stem cell growth factor receptor Kit isoform X1 [K05091; EC 2.7.10.1]
  FLT3 (105086582): receptor-type tyrosine-protein kinase FLT3 [K05092; EC 2.7.10.1]
  FGFR2 (105104060): fibroblast growth factor receptor 2 isoform X4 [K05093; EC 2.7.10.1]
  FGFR3 (105100875): fibroblast growth factor receptor 3 isoform X1 [K05094; EC 2.7.10.1]
  FGFR4 (105099582): fibroblast growth factor receptor 4 isoform X1 [K05095; EC 2.7.10.1]
  FLT1 (105086584): vascular endothelial growth factor receptor 1 [K05096; EC 2.7.10.1]
  FLT4 (105100622): vascular endothelial growth factor receptor 3 isoform X1 [K05097; EC 2.7.10.1]
  KDR (105091598): vascular endothelial growth factor receptor 2 isoform X1 [K05098; EC 2.7.10.1]
  MET (105085321): hepatocyte growth factor receptor isoform X1 [K05099; EC 2.7.10.1]
  EPHA2 (105107071): ephrin type-A receptor 2 [K05103; EC 2.7.10.1]
  TEK (105093613): angiopoietin-1 receptor isoform X2 [K05121; EC 2.7.10.1]
  GRIN1 (105106183): glutamate receptor ionotropic, NMDA 1 isoform X1 [K05208]
  GRIN2A (105089056): glutamate receptor ionotropic, NMDA 2A [K05209]
  GRIN2B (105096536): glutamate receptor ionotropic, NMDA 2B [K05210]
  TBK1 (105089261): serine/threonine-protein kinase TBK1 isoform X1 [K05410; EC 2.7.11.10]
  VEGFA (105088633): vascular endothelial growth factor A [K05448]
  VEGFC (105084416): vascular endothelial growth factor C [K05449]
  VEGFD (105100399): vascular endothelial growth factor D [K05449]
  PDGFC (105101177): platelet-derived growth factor C isoform X1 [K05450]
  PDGFD (116155424): platelet-derived growth factor D [K05450]
  CSF1 (105085658): macrophage colony-stimulating factor 1 isoform X2 [K05453]
  FLT3LG (105100207): fms-related tyrosine kinase 3 ligand isoform X1 [K05454]
  IGF1 (105097468): insulin-like growth factor I isoform X1 [K05459]
  HGF (105100369): hepatocyte growth factor isoform X1 [K05460]
  KITLG (105094866): kit ligand isoform X1 [K05461]
  EFNA1 (105088931): ephrin-A1 isoform X1 [K05462]
  EFNA3 (105089638): ephrin-A3 isoform X1 [K05462]
  EFNA5 (105095397): ephrin-A5 [K05462]
  EFNA2 (105104131): LOW QUALITY PROTEIN: ephrin-A2 [K05462]
  EFNA4 (116148121): ephrin-A4 isoform X1 [K05462]
  ANGPT1 (105090509): angiopoietin-1 isoform X1 [K05465]
  ANGPT2 (105084403): angiopoietin-2 isoform X1 [K05466]
  ANGPT4 (105104308): angiopoietin-4 isoform X1 [K05467]
  AFDN (105091826): afadin [K05702]
  TIAM1 (105086777): T-lymphoma invasion and metastasis-inducing protein 1 isoform X1 [K05731]
  PAK3 (105102082): serine/threonine-protein kinase PAK 3 isoform X1 [K05733; EC 2.7.11.1]
  PAK4 (105093311): serine/threonine-protein kinase PAK 4 [K05734; EC 2.7.11.1]
  PAK6 (105096888): serine/threonine-protein kinase PAK 6 isoform X1 [K05735; EC 2.7.11.1]
  PAK5 (105101260): serine/threonine-protein kinase PAK 5 [K05736; EC 2.7.11.1]
  PLCG2 (105089440): 1-phosphatidylinositol 4,5-bisphosphate phosphodiesterase gamma-2 isoform X1 [K05859; EC 3.1.4.11]
  PLCE1 (105084245): 1-phosphatidylinositol 4,5-bisphosphate phosphodiesterase epsilon-1 isoform X1 [K05860; EC 3.1.4.11]
  SHC1 (105089005): SHC-transforming protein 1 isoform X1 [K06279]
  ABL1 (105092528): tyrosine-protein kinase ABL1 isoform X4 [K06619; EC 2.7.10.2]
  IKBKB (105086448): inhibitor of nuclear factor kappa-B kinase subunit beta [K07209; EC 2.7.11.10]
  IKBKG (105106603): NF-kappa-B essential modulator isoform X1 [K07210]
  PTPN11 (105102551): tyrosine-protein phosphatase non-receptor type 11 isoform X3 [K07293; EC 3.1.3.48]
  105105612: tyrosine-protein phosphatase non-receptor type 11-like [K07293; EC 3.1.3.48]
  105099801: tyrosine-protein kinase ZAP-70 isoform X1 [K07360; EC 2.7.10.2]
  LAT (105102785): linker for activation of T-cells family member 1 isoform X1 [K07362]
  GNB3 (105098202): guanine nucleotide-binding protein G(I)/G(S)/G(T) subunit beta-3 [K07825]
  KRAS (105100066): GTPase KRas isoform X1 [K07827]
  NRAS (105089630): GTPase NRas [K07828]
  RRAS (105100199): ras-related protein R-Ras [K07829]
  RRAS2 (105086689): ras-related protein R-Ras2 [K07830]
  MRAS (105086302): ras-related protein M-Ras isoform X1 [K07831]
  RALA (105088273): ras-related protein Ral-A [K07834]
  RALB (105088329): ras-related protein Ral-B isoform X2 [K07835]
  RAP1B (105101089): ras-related protein Rap-1b [K07836]
  RAC2 (105101582): ras-related C3 botulinum toxin substrate 2 isoform X1 [K07860]
  RAC3 (105102215): ras-related C3 botulinum toxin substrate 3 isoform X1 [K07861]
  RAB5A (105085148): ras-related protein Rab-5A [K07887]
  RAB5B (105086384): ras-related protein Rab-5B isoform X2 [K07888]
  RAB5C (105090453): ras-related protein Rab-5C [K07889]
  ARF6 (105091402): ADP-ribosylation factor 6 [K07941]
  RASSF5 (105098663): LOW QUALITY PROTEIN: ras association domain-containing protein 5 [K08015]
  RAPGEF5 (105092902): rap guanine nucleotide exchange factor 5 isoform X1 [K08019]
  NF1 (105088206): neurofibromin 1 [K08052]
  RASA2 (105086320): Ras GTPase-activating protein 2 [K08053]
  GAB2 (105097558): GRB2-associated-binding protein 2 [K08091]
  RALGDS (105085184): LOW QUALITY PROTEIN: ral guanine nucleotide dissociation stimulator [K08732]
  RALBP1 (105086487): LOW QUALITY PROTEIN: ralA-binding protein 1 [K08773]
  TGFA (105088937): protransforming growth factor alpha [K08774]
  ABL2 (105099976): LOW QUALITY PROTEIN: tyrosine-protein kinase ABL2 [K08887; EC 2.7.10.2]
  REL (105097239): proto-oncogene c-Rel isoform X1 [K09254]
  GAB1 (105092112): GRB2-associated-binding protein 1 [K09593]
  RASSF1 (105087424): ras association domain-containing protein 1 isoform X1 [K09850]
  BRAP (105102479): BRCA1-associated protein isoform X2 [K10632; EC 2.3.2.27]
  RASGRF2 (105084876): Ras-specific guanine nucleotide-releasing factor 2 [K12326]
  FOXO4 (105087980): forkhead box protein O4 [K12358]
  RASGRP2 (105101557): RAS guanyl-releasing protein 2 isoform X1 [K12361]
  RASGRP3 (105095517): ras guanyl-releasing protein 3 isoform X1 [K12362]
  RASGRP4 (105096949): RAS guanyl-releasing protein 4 [K12363]
  RASA3 (105095495): Ras GTPase-activating protein 3 [K12380]
  NTF4 (105102886): neurotrophin-4 [K12457]
  PLA1A (105090326): phospholipase A1 member A isoform X1 [K13618; EC 3.1.1.111]
  IGF2 (105106402): insulin-like growth factor II isoform X1 [K13769]
  KSR1 (105088200): kinase suppressor of Ras 1 isoform X4 [K14958]
  PLA2G4B (105096850): cytosolic phospholipase A2 beta isoform X2 [K16342; EC 3.1.1.4]
  PLA2G4A (105099290): cytosolic phospholipase A2 [K16342; EC 3.1.1.4]
  PLA2G4E (105101745): cytosolic phospholipase A2 epsilon isoform X1 [K16342; EC 3.1.1.4]
  PLA2G4F (105101759): cytosolic phospholipase A2 zeta isoform X1 [K16342; EC 3.1.1.4]
  PLA2G4D (105101760): cytosolic phospholipase A2 delta isoform X1 [K16342; EC 3.1.1.4]
  PLA2G6 (105091954): 85/88 kDa calcium-independent phospholipase A2 isoform X1 [K16343; EC 3.1.1.4]
  PLAAT3 (105101524): phospholipase A and acyltransferase 3 [K16817; EC 3.1.1.32, 3.1.1.4]
  VEGFB (105101542): vascular endothelial growth factor B isoform X1 [K16858]
  PGF (105086095): placenta growth factor isoform X5 [K16859]
  PDGFB (105091934): platelet-derived growth factor subunit B [K17386]
  SHC2 (105093416): LOW QUALITY PROTEIN: SHC-transforming protein 2 [K17447]
  SHC3 (105086410): LOW QUALITY PROTEIN: SHC-transforming protein 3 [K17448]
  SHC4 (105104832): SHC-transforming protein 4 [K17449]
  RASA4B (105089641): Ras GTPase-activating protein 4 [K17630]
  SYNGAP1 (105101379): Ras/Rap GTPase-activating protein SynGAP [K17631]
  RASAL1 (105104938): RAS protein activator-like 1 [K17632]
  RASAL2 (105099970): RAS protein activator-like 2 [K17633]
  RASAL3 (105105154): RAS protein activator-like 3 [K17634]
  RGL1 (105096221): ral guanine nucleotide dissociation stimulator-like 1 [K17635]
  RGL2 (105101431): ral guanine nucleotide dissociation stimulator-like 2 [K17636]
  EXOC2 (105086129): exocyst complex component 2 isoform X1 [K17637]
  RIN1 (105104465): ras and Rab interactor 1 [K17638]
  FGF1 (105090819): fibroblast growth factor 1 isoform X1 [K18496]
  FGF2 (105093669): fibroblast growth factor 2 [K18497]
  KSR2 (105104942): kinase suppressor of Ras 2 [K18529; EC 2.7.11.1]
  SHOC2 (105091701): leucine-rich repeat protein SHOC2 [K19613]
  PRKCB (105094833): protein kinase C beta type isoform X1 [K19662; EC 2.7.11.13]
  PRKCG (105103265): protein kinase C gamma type [K19663; EC 2.7.11.13]
  ETS2 (105104669): protein C-ets-2 isoform X1 [K21932]
  FGF23 (105091333): LOW QUALITY PROTEIN: fibroblast growth factor 23 [K22428]
  FGF21 (105102899): fibroblast growth factor 21 [K22429]
  FGF19 (105104469): fibroblast growth factor 19 [K22603]
  RALGAPA1 (105092138): ral GTPase-activating protein subunit alpha-1 isoform X10 [K25768]
  RALGAPA2 (105101590): ral GTPase-activating protein subunit alpha-2 [K25768]
  RALGAPB (105085013): ral GTPase-activating protein subunit beta isoform X3 [K25769]

The pathway described above: Ras signaling pathway - Camelus dromedarius (Arabian camel)
KEGG pathway cdk04014
Class: Environmental Information Processing > Signal transduction
